L-arginine degradation VI (arginase 2 pathway)

Organism: Eutrema salsugineum
Source: EsalsugineumCyc enzyme list, placed on PMN pathways by enzyme name (computationally predicted pathway/genome database)

Identifier: ARG-PRO-PWY
Pathway class: L-arginine Degradation
Linked pathways: L-proline -> L-proline degradation
Evidence in the reference record: computational

Summary (from the reference record of this pathway):
In AraCyc: The existence of this pathway in Arabidopsis is supported by literature evidence. Arabidopsis enzymes were found for each step of this pathway, suggesting its existence in this organism. However the pathway as it is presented remains to be confirmed. The computational assignment of enzymes and genes to the pathway remains to be validated. In the meantime, more information on curated enzymes from other species can be obtained by clicking on the pathway unification link to MetaCyc (see below).

Reactions in order:
1. H2O + L-arginine => urea + L-ornithine (EC 3.5.3.1; ARGINASE-RXN)
   enzyme: arginase, encoded by THHALV10028793M.G
2. L-ornithine + 2-oxoglutarate => L-glutamate + L-glutamate 5-semialdehyde (EC 2.6.1.13; ORNITHINE-GLU-AMINOTRANSFERASE-RXN)
   enzyme: ornithine aminotransferase, encoded by THHALV10000861M.G
3. L-glutamate 5-semialdehyde <=> H+ + H2O + (S)-1-pyrroline-5-carboxylate (SPONTPRO-RXN; spontaneous)
4. (S)-1-pyrroline-5-carboxylate + NAD(P)H + 2 H+ => L-proline + NAD(P)+ (EC 1.5.1.2; PYRROLINECARBREDUCT-RXN)
   enzyme: pyrroline-5-carboxylate reductase, encoded by THHALV10014353M.G

Genes (3): THHALV10028793M.G, THHALV10000861M.G, THHALV10014353M.G
